Selenocompound metabolism - Neoundibacterium parvum
KEGG pathway upv00450
Organism: Neoundibacterium parvum (Prokaryotes > Bacteria > Betaproteobacteria > Neoundibacterium)
Projected from a reference pathway through KEGG orthologs, so not all of it need apply to this organism.
Class: Metabolism > Metabolism of other amino acids

[Reactions]
  Hydrogen selenide => Selenophosphoric acid. ATP + Hydrogen selenide + H2O <=> AMP + Selenophosphoric acid + Orthophosphate (R03595, EC 2.7.9.3). Catalysed by selenide, water dikinase: selD (EJN92_02615).
  Selenate => Adenylyl selenate. ATP + Selenate <=> Diphosphate + Adenylyl selenate (R04929, EC 2.7.7.4). Catalysed by sulfate adenylyltransferase subunit 1: EJN92_03140; sulfate adenylyltransferase subunit 2: cysD (EJN92_03135).
  L-Selenocystathionine => Selenohomocysteine. L-Selenocystathionine + H2O <=> Selenohomocysteine + Ammonia + Pyruvate (R04941, EC 4.4.1.13). Catalysed by cysteine-S-conjugate beta-lyase: metC (EJN92_04960), EJN92_21005.
  Selenohomocysteine => L-Selenomethionine. Selenohomocysteine + 5-Methyltetrahydropteroyltri-L-glutamate <=> L-Selenomethionine + Tetrahydropteroyltri-L-glutamate (R09365, EC 2.1.1.13, 2.1.1.14). Catalysed by 5-methyltetrahydrofolate--homocysteine methyltransferase: EJN92_09305; 5-methyltetrahydropteroyltriglutamate--homocysteine methyltransferase: EJN92_00115.
  L-Selenomethionine => Selenomethionyl-tRNA(Met). ATP + L-Selenomethionine + tRNA(Met) <=> AMP + Diphosphate + Selenomethionyl-tRNA(Met) (R04773, EC 6.1.1.10). Catalysed by methionyl-tRNA synthetase: EJN92_14965.
  Selenite => Hydrogen selenide. Hydrogen selenide + 3 NADP+ + 3 H2O <=> Selenite + 3 NADPH + 5 H+ (R03596, EC 1.8.1.9). Catalysed by thioredoxin reductase (NADPH): trxB (EJN92_18390), EJN92_20725.
  Methylselenic acid => Methaneselenol. 2 NADPH + 2 H+ + Methylselenic acid <=> 2 NADP+ + 2 H2O + Methaneselenol (R09372, EC 1.8.1.9). Catalysed by thioredoxin reductase (NADPH): trxB, EJN92_20725.
